beta-Lactam resistance - Pseudonocardia petroleophila
KEGG pathway ppel01501
Organism: Pseudonocardia petroleophila (Prokaryotes > Bacteria > Actinomycetota > Pseudonocardia)
Projected from a reference pathway through KEGG orthologs, so not all of it need apply to this organism.
Class: Human Diseases > Drug resistance: antimicrobial

## Interactions and regulation (reference wiring, genes placed by orthology)
* Key: -> activation, -| inhibition, => induced expression, =| repressed expression, --- binding, -+- dissociation, ..> indirect effect, -/- lost interaction, ... state change.
* bla/H6H00_04600 [penP] -| beta-Lactam antibiotics
* beta-Lactam antibiotics -| H6H00_27495 [ftsI]
* beta-Lactam antibiotics -> H6H00_03630 [oppA] group (H6H00_03630 [oppA], H6H00_03635 [oppB], H6H00_03640 [oppC], H6H00_03645 [oppD], H6H00_03650 [oppF]) (indirect effect)
* beta-Lactam antibiotics -> H6H00_23465 [blaR1]
* H6H00_23465 [blaR1] -| H6H00_23460 [blaI]
* H6H00_23460 [blaI] =| bla/H6H00_04600 [penP]
* H6H00_03630 [oppA] group -> H6H00_02085 [nagZ] (indirect effect)
* H6H00_02085 [nagZ] -| H6H00_23460 [blaI] (indirect effect)

## Genes
* H6H00_02085: glycoside hydrolase family 3 protein [K01207; EC 3.2.1.52]
* H6H00_03630: ABC transporter substrate-binding protein [K15580]
* H6H00_03635: ABC transporter permease [K15581]
* H6H00_03640: ABC transporter permease [K15582]
* H6H00_03645: ABC transporter ATP-binding protein [K15583]
* H6H00_03650: dipeptide ABC transporter ATP-binding protein [K10823]
* H6H00_23465: M56 family metallopeptidase [K02172]
* H6H00_23460: BlaI/MecI/CopY family transcriptional regulator [K02171]
* bla (H6H00_01140): class A beta-lactamase [K17836; EC 3.5.2.6]
* bla (H6H00_04590): class A beta-lactamase [K17836; EC 3.5.2.6]
* H6H00_04600: serine hydrolase [K17836; EC 3.5.2.6]
* H6H00_27495: penicillin-binding protein 2 [K03587; EC 3.4.16.4]

## Modules complete in this genome
* beta-Lactam resistance, Bla system (M00627)
